Organism: Mycolicibacterium vaccae ATCC 25954. Proteins placed by automatic annotation (unreviewed entries).

Sub-pathway: 1-deoxy-D-xylulose 5-phosphate from D-glyceraldehyde 3-phosphate and pyruvate
Step 1 of 1: 1-deoxy-D-xylulose-5-phosphate synthase (EC 2.2.1.7). Genes: dxs (MVAC_28818, K0V0F3)
  D-glyceraldehyde 3-phosphate + pyruvate + H(+) = 1-deoxy-D-xylulose 5-phosphate + CO2 [RHEA:12605]

Pathway: 1-deoxy-D-xylulose 5-phosphate biosynthesis (metabolic intermediate biosynthesis) in Mycolicibacterium vaccae ATCC 25954.
